IMP biosynthesis via salvage pathway in Fonsecaea multimorphosa CBS 102226

Class: Purine metabolism. Proteins placed by automatic annotation (unreviewed entries).

Other members. Genes: Z520_05364 (A0A0D2KQF8)
